Gluconeogenesis in Candidatus Pelagibacter IMCC9063

Genome GCF_000195085.1 (Alphaproteobacteria); 2 of 6 orthologous groups present.

- PpsA, Phosphoenolpyruvate synthase/pyruvate phosphate dikinase (COG0574; EC 2.7.9.1;EC 2.7.9.2): SAR11G3_RS04650 (WP_013695635.1, 916 aa)
  pyruvate + phosphate + ATP = phosphoenolpyruvate + AMP + diphosphate + H(+); pyruvate + ATP + H2O = phosphoenolpyruvate + AMP + phosphate + 2 H(+)
- SuhB, Archaeal fructose-1,6-bisphosphatase (COG0483; EC 3.1.3.11): SAR11G3_RS06815 (WP_013696076.1, 264 aa)
  beta-D-fructose 1,6-bisphosphate + H2O = beta-D-fructose 6-phosphate + phosphate
Not found in this genome: PckA (COG1866), PckG (COG1274), Fbp (COG0158), FbpC (COG3855)
